Organism: Rhizobium subbaraonis. Proteins placed by automatic annotation (unreviewed entries).

Sub-pathway: xanthine from guanine
Step 1 of 1: guanine deaminase (EC 3.5.4.3). Genes: SAMN05892877_109202 (A0A285UJY9)
  guanine + H2O + H(+) = xanthine + NH4(+) [RHEA:14665]

Pathway: guanine degradation (purine metabolism) in Rhizobium subbaraonis.
